Pathway: Histidine metabolism - Roseomonas mucosa
KEGG pathway rmuc00340
Organism: Roseomonas mucosa (Prokaryotes > Bacteria > Alphaproteobacteria > Roseomonas)
Derived from the reference map by orthology, which does not show that the pathway is active here.
Only part of this genome's gene assignments is listed here.
Class: Metabolism > Amino acid metabolism

[Histidine biosynthesis, PRPP => histidine (module M00026, complete in this genome)]
1. 5-Phospho-alpha-D-ribose 1-diphosphate <=> 1-(5-Phospho-D-ribosyl)-ATP. 1-(5-Phospho-D-ribosyl)-ATP + Diphosphate <=> ATP + 5-Phospho-alpha-D-ribose 1-diphosphate (R01071, EC 2.4.2.17). Catalysed by ATP phosphoribosyltransferase: FOB66_14105.
2. 1-(5-Phospho-D-ribosyl)-ATP => Phosphoribosyl-AMP. 1-(5-Phospho-D-ribosyl)-ATP + H2O <=> Phosphoribosyl-AMP + Diphosphate (R04035, EC 3.6.1.31). Catalysed by phosphoribosyl-ATP pyrophosphohydrolase: FOB66_17025.
3. Phosphoribosyl-AMP => 5-(5-Phospho-D-ribosylaminoformimino)-1-(5-phosphoribosyl)-imidazole-4-carboxamide. Phosphoribosyl-AMP + H2O <=> 5-(5-Phospho-D-ribosylaminoformimino)-1-(5-phosphoribosyl)-imidazole-4-carboxamide (R04037, EC 3.5.4.19). Catalysed by phosphoribosyl-AMP cyclohydrolase: hisI (FOB66_12460).
4. 5-(5-Phospho-D-ribosylaminoformimino)-1-(5-phosphoribosyl)-imidazole-4-carboxamide <=> N-(5'-Phospho-D-1'-ribulosylformimino)-5-amino-1-(5''-phospho-D-ribosyl)-4-imidazolecarboxamide (R04640, EC 5.3.1.16). Catalysed by phosphoribosylformimino-5-aminoimidazole carboxamide ribotide isomerase: hisA (FOB66_16990).
5. N-(5'-Phospho-D-1'-ribulosylformimino)-5-amino-1-(5''-phospho-D-ribosyl)-4-imidazolecarboxamide => D-erythro-1-(Imidazol-4-yl)glycerol 3-phosphate. N-(5'-Phospho-D-1'-ribulosylformimino)-5-amino-1-(5''-phospho-D-ribosyl)-4-imidazolecarboxamide + L-Glutamine <=> D-erythro-1-(Imidazol-4-yl)glycerol 3-phosphate + 1-(5'-Phosphoribosyl)-5-amino-4-imidazolecarboxamide + L-Glutamate (R04558, EC 4.3.2.10). Catalysed by imidazole glycerol-phosphate synthase subunit HisF: hisF (FOB66_17020); imidazole glycerol-phosphate synthase subunit HisH: hisH (FOB66_16980).
6. D-erythro-1-(Imidazol-4-yl)glycerol 3-phosphate => 3-(Imidazol-4-yl)-2-oxopropyl phosphate. D-erythro-1-(Imidazol-4-yl)glycerol 3-phosphate <=> 3-(Imidazol-4-yl)-2-oxopropyl phosphate + H2O (R03457, EC 4.2.1.19). Catalysed by imidazoleglycerol-phosphate dehydratase: hisB (FOB66_16970).
7. 3-(Imidazol-4-yl)-2-oxopropyl phosphate <=> L-Histidinol phosphate. L-Histidinol phosphate + 2-Oxoglutarate <=> 3-(Imidazol-4-yl)-2-oxopropyl phosphate + L-Glutamate (R03243, EC 2.6.1.9). Catalysed by histidinol-phosphate aminotransferase: FOB66_21250.
8. L-Histidinol phosphate => L-Histidinol. L-Histidinol phosphate + H2O <=> L-Histidinol + Orthophosphate (R03013, EC 3.1.3.15). Catalysed by histidinol-phosphatase: FOB66_18895.
9. L-Histidinol => L-Histidinal. L-Histidinol + NAD+ <=> L-Histidinal + NADH + H+ (R03012, EC 1.1.1.23). Catalysed by histidinol dehydrogenase: hisD (FOB66_14110).
10. L-Histidinal => L-Histidine. L-Histidinal + H2O + NAD+ <=> L-Histidine + NADH + H+ (R01163, EC 1.1.1.23). Catalysed by histidinol dehydrogenase: hisD.

[Histidine degradation, histidine => N-formiminoglutamate => glutamate (module M00045, partly present)]
1. L-Histidine => Urocanate. L-Histidine <=> Urocanate + Ammonia (R01168, EC 4.3.1.3). Catalysed by histidine ammonia-lyase: hutH (FOB66_10030).
2. Urocanate => 4-Imidazolone-5-propanoate. 4-Imidazolone-5-propanoate <=> Urocanate + H2O (R02914, EC 4.2.1.49). Catalysed by urocanate hydratase: FOB66_10035.
3. 4-Imidazolone-5-propanoate => N-Formimino-L-glutamate. 4-Imidazolone-5-propanoate + H2O <=> N-Formimino-L-glutamate (R02288, EC 3.5.2.7). Catalysed by imidazolonepropionase: FOB66_21625.
4. N-Formimino-L-glutamate => N-Formyl-L-glutamate. N-Formimino-L-glutamate + H2O <=> N-Formyl-L-glutamate + Ammonia (R02286, EC 3.5.3.13). Catalysed by formimidoylglutamate deiminase: FOB66_21620.
5. N-Formyl-L-glutamate => L-Glutamate. Reaction R00525.

[Further reactions]
L-Glutamate + L-Cysteine => gamma-L-Glutamyl-L-cysteine. ATP + L-Glutamate + L-Cysteine <=> ADP + Orthophosphate + gamma-L-Glutamyl-L-cysteine (R00894, EC 6.3.2.2). Catalysed by glutamate---cysteine ligase: FOB66_18630.
Imidazole-4-acetaldehyde => Imidazole-4-acetate. Imidazole-4-acetaldehyde + NAD+ + H2O <=> Imidazole-4-acetate + NADH + H+ (R04065, EC 1.2.1.3). Catalysed by aldehyde dehydrogenase (NAD+): FOB66_04205.

[Modules complete in this genome]
Histidine biosynthesis, PRPP => histidine (M00026)
